Secondary metabolism > terpenoids > mevalonate pathway > 3-hydroxy-3-methylglutaryl-CoA reductase
Cardamine hirsuta, MapMan bin assignment (PLAZA 5.0)

Identifier: 9.1.1.3
Parent bin: Secondary metabolism > terpenoids > mevalonate pathway

Genes assigned to this bin (2):
- CARHR107530
- CARHR070040
